Pathway: Lipopolysaccharide biosynthesis - Xanthomonas cerealis
KEGG pathway xcs00540
Organism: Xanthomonas cerealis (Prokaryotes > Bacteria > other Gammaproteobacteria > Xanthomonas)
The steps and any description are KEGG's general ones. This genome's genes are matched to them by orthology.
Only part of this genome's gene assignments is listed here.
Class: Metabolism > Glycan biosynthesis and metabolism

[KDO2-lipid A biosynthesis, Raetz pathway, LpxL-LpxM type (module M00060, partly present)]
Step 1: UDP-N-acetyl-alpha-D-glucosamine => UDP-3-O-(3-hydroxytetradecanoyl)-N-acetylglucosamine. (3R)-3-Hydroxytetradecanoyl-[acyl-carrier protein] + UDP-N-acetyl-alpha-D-glucosamine <=> Acyl-carrier protein + UDP-3-O-(3-hydroxytetradecanoyl)-N-acetylglucosamine (R04567, EC 2.3.1.129). Catalysed by UDP-N-acetylglucosamine acyltransferase: lpxA (KHA79_07105).
Step 2: UDP-3-O-(3-hydroxytetradecanoyl)-N-acetylglucosamine => UDP-3-O-(3-hydroxytetradecanoyl)-D-glucosamine. Reaction R04587.
Step 3: UDP-3-O-(3-hydroxytetradecanoyl)-D-glucosamine => UDP-2,3-bis(3-hydroxytetradecanoyl)glucosamine. UDP-3-O-(3-hydroxytetradecanoyl)-D-glucosamine + (3R)-3-Hydroxytetradecanoyl-[acyl-carrier protein] <=> UDP-2,3-bis(3-hydroxytetradecanoyl)glucosamine + Acyl-carrier protein (R04550, EC 2.3.1.191). Catalysed by UDP-3-O-[3-hydroxymyristoyl] glucosamine N-acyltransferase: lpxD (KHA79_07115).
Step 4: UDP-2,3-bis(3-hydroxytetradecanoyl)glucosamine => Lipid X. UDP-2,3-bis(3-hydroxytetradecanoyl)glucosamine + H2O <=> UMP + Lipid X (R04549, EC 3.6.1.54). Catalysed by UDP-2,3-diacylglucosamine hydrolase: lpxH (KHA79_15020).
Step 5: UDP-2,3-bis(3-hydroxytetradecanoyl)glucosamine + Lipid X => Lipid A disaccharide. UDP-2,3-bis(3-hydroxytetradecanoyl)glucosamine + Lipid X <=> UDP + Lipid A disaccharide (R04606, EC 2.4.1.182). Catalysed by lipid-A-disaccharide synthase: lpxB (KHA79_07100).
Step 6: Lipid A disaccharide => 2,3,2'3'-Tetrakis(3-hydroxytetradecanoyl)-D-glucosaminyl-1,6-beta-D-glucosamine 1,4'-bisphosphate. Reaction R04657.
Step 7: 2,3,2'3'-Tetrakis(3-hydroxytetradecanoyl)-D-glucosaminyl-1,6-beta-D-glucosamine 1,4'-bisphosphate => 3-Deoxy-D-manno-octulosonyl-lipid IV(A). 2,3,2'3'-Tetrakis(3-hydroxytetradecanoyl)-D-glucosaminyl-1,6-beta-D-glucosamine 1,4'-bisphosphate + CMP-3-deoxy-D-manno-octulosonate <=> 3-Deoxy-D-manno-octulosonyl-lipid IV(A) + CMP (R04658, EC 2.4.99.12). Catalysed by 3-deoxy-D-manno-octulosonic-acid transferase: waaA (KHA79_03650).
Step 8: 3-Deoxy-D-manno-octulosonyl-lipid IV(A) => KDO2-lipid IVA. 3-Deoxy-D-manno-octulosonyl-lipid IV(A) + CMP-3-deoxy-D-manno-octulosonate <=> KDO2-lipid IVA + CMP (R05074, EC 2.4.99.13). Catalysed by 3-deoxy-D-manno-octulosonic-acid transferase: waaA.
Step 9: KDO2-lipid IVA => Lauroyl-KDO2-lipid IV(A). Reaction R05146.
Step 10: Lauroyl-KDO2-lipid IV(A) => KDO2-lipid A. Reaction R05075.

[Further reactions]
- 3-Deoxy-D-manno-octulosonyl-lipid IV(A) + CMP-3-deoxy-D-manno-octulosonate <=> Di[3-deoxy-D-manno-octulosonyl]-lipid IV(A) + CMP (R06285, EC 2.4.99.13). Catalysed by 3-deoxy-D-manno-octulosonic-acid transferase: waaA.
